A KEGG organism pathway
Organism: Bradyrhizobium diazoefficiens USDA 110 (Prokaryotes > Bacteria > Alphaproteobacteria > Bradyrhizobium)
Projected from a reference pathway through KEGG orthologs, so not all of it need apply to this organism.

Reactions:
- L-Tyrosine => L-Tyrosyl-tRNA(Tyr). ATP + L-Tyrosine + tRNA(Tyr) <=> AMP + Diphosphate + L-Tyrosyl-tRNA(Tyr) (R02918, EC 6.1.1.1). Catalysed by tyrosyl-tRNA synthetase: tyrS (bll4330).
- L-Alanine => L-Alanyl-tRNA. ATP + L-Alanine + tRNA(Ala) <=> AMP + Diphosphate + L-Alanyl-tRNA (R03038, EC 6.1.1.7). Catalysed by alanyl-tRNA synthetase: alaS (bll5750).
- L-Arginine => L-Arginyl-tRNA(Arg). ATP + L-Arginine + tRNA(Arg) <=> AMP + Diphosphate + L-Arginyl-tRNA(Arg) (R03646, EC 6.1.1.19). Catalysed by arginyl-tRNA synthetase: bll4757.
- L-Asparaginyl-tRNA(Asn) => L-Aspartyl-tRNA(Asn). L-Asparaginyl-tRNA(Asn) + L-Glutamate + Orthophosphate + ADP <=> L-Aspartyl-tRNA(Asn) + L-Glutamine + ATP + H2O (R04212, EC 6.3.5.6). Catalysed by aspartyl-tRNA(Asn)/glutamyl-tRNA(Gln) amidotransferase subunit A: bll7917, blr2960, gatA (blr5603), blr3229, gatA (bll5089), bll3281; aspartyl-tRNA(Asn)/glutamyl-tRNA(Gln) amidotransferase subunit B: gatB (bll5087); aspartyl-tRNA(Asn)/glutamyl-tRNA(Gln) amidotransferase subunit C: gatC (bsl5090).
- L-Cysteine => L-Cysteinyl-tRNA(Cys). ATP + L-Cysteine + tRNA(Cys) <=> AMP + Diphosphate + L-Cysteinyl-tRNA(Cys) (R03650, EC 6.1.1.16). Catalysed by cysteinyl-tRNA synthetase: cysS (blr3790).
- L-Glutamine => Glutaminyl-tRNA. ATP + L-Glutamine + tRNA(Gln) <=> AMP + Diphosphate + Glutaminyl-tRNA (R03652, EC 6.1.1.18). Catalysed by glutaminyl-tRNA synthetase: glnS (bll4837).
- Glutaminyl-tRNA => L-Glutamyl-tRNA(Gln). Glutaminyl-tRNA + L-Glutamate + Orthophosphate + ADP <=> L-Glutamyl-tRNA(Gln) + L-Glutamine + ATP + H2O (R03905, EC 6.3.5.7). Catalysed by aspartyl-tRNA(Asn)/glutamyl-tRNA(Gln) amidotransferase subunit A: bll7917, blr2960, gatA, blr3229, bll3281; aspartyl-tRNA(Asn)/glutamyl-tRNA(Gln) amidotransferase subunit B: gatB; aspartyl-tRNA(Asn)/glutamyl-tRNA(Gln) amidotransferase subunit C: gatC.
- Glycine => Glycyl-tRNA(Gly). ATP + Glycine + tRNA(Gly) <=> AMP + Diphosphate + Glycyl-tRNA(Gly) (R03654, EC 6.1.1.14). Catalysed by glycyl-tRNA synthetase alpha chain: glyQ (blr2535); glycyl-tRNA synthetase beta chain: glyS (blr2536).
- L-Histidine => L-Histidyl-tRNA(His). ATP + L-Histidine + tRNA(His) <=> AMP + Diphosphate + L-Histidyl-tRNA(His) (R03655, EC 6.1.1.21). Catalysed by histidyl-tRNA synthetase: hisS (bll7457).
- L-Isoleucine => L-Isoleucyl-tRNA(Ile). ATP + L-Isoleucine + tRNA(Ile) <=> AMP + Diphosphate + L-Isoleucyl-tRNA(Ile) (R03656, EC 6.1.1.5). Catalysed by isoleucyl-tRNA synthetase: ileS (blr7481).
- L-Leucine => L-Leucyl-tRNA. ATP + L-Leucine + tRNA(Leu) <=> AMP + Diphosphate + L-Leucyl-tRNA (R03657, EC 6.1.1.4). Catalysed by leucyl-tRNA synthetase: leuS (blr0627).
- L-Lysine => L-Lysyl-tRNA. ATP + L-Lysine + tRNA(Lys) <=> AMP + Diphosphate + L-Lysyl-tRNA (R03658, EC 6.1.1.6). Catalysed by lysyl-tRNA synthetase, class I: lysS (blr1133).
- L-Methionine => L-Methionyl-tRNA. ATP + L-Methionine + tRNA(Met) <=> AMP + Diphosphate + L-Methionyl-tRNA (R03659, EC 6.1.1.10). Catalysed by methionyl-tRNA synthetase: metG (bll4516).
- L-Methionyl-tRNA + 10-Formyltetrahydrofolate <=> Tetrahydrofolate + N-Formylmethionyl-tRNA (R03940, EC 2.1.2.9). Catalysed by methionyl-tRNA formyltransferase: fmt (bll8108), blr4676.
- L-Phenylalanine => L-Phenylalanyl-tRNA(Phe). ATP + L-Phenylalanine + tRNA(Phe) <=> AMP + Diphosphate + L-Phenylalanyl-tRNA(Phe) (R03660, EC 6.1.1.20). Catalysed by phenylalanyl-tRNA synthetase alpha chain: pheS (bll0706); phenylalanyl-tRNA synthetase beta chain: pheT (bll0705).
- L-Proline => L-Prolyl-tRNA(Pro). ATP + L-Proline + tRNA(Pro) <=> AMP + Diphosphate + L-Prolyl-tRNA(Pro) (R03661, EC 6.1.1.15). Catalysed by prolyl-tRNA synthetase: proS (bll4877).
- L-Serine => L-Seryl-tRNA(Ser). ATP + L-Serine + tRNA(Ser) <=> AMP + Diphosphate + L-Seryl-tRNA(Ser) (R03662, EC 6.1.1.11). Catalysed by seryl-tRNA synthetase: serS (bll4748).
- L-Threonine => L-Threonyl-tRNA(Thr). ATP + L-Threonine + tRNA(Thr) <=> AMP + Diphosphate + L-Threonyl-tRNA(Thr) (R03663, EC 6.1.1.3). Catalysed by threonyl-tRNA synthetase: thrS (blr5537).
- L-Tryptophan => L-Tryptophanyl-tRNA(Trp). ATP + L-Tryptophan + tRNA(Trp) <=> AMP + Diphosphate + L-Tryptophanyl-tRNA(Trp) (R03664, EC 6.1.1.2). Catalysed by tryptophanyl-tRNA synthetase: trpS (bll0802).
- L-Valine => L-Valyl-tRNA(Val). ATP + L-Valine + tRNA(Val) <=> AMP + Diphosphate + L-Valyl-tRNA(Val) (R03665, EC 6.1.1.9). Catalysed by valyl-tRNA synthetase: valS (blr4475).
- L-Aspartate => L-Aspartyl-tRNA(Asp). tRNA(Asp) + L-Aspartate + ATP <=> L-Aspartyl-tRNA(Asp) + Diphosphate + AMP (R05577, EC 6.1.1.12). Catalysed by aspartyl-tRNA synthetase: blr4143.
- L-Glutamate => L-Glutamyl-tRNA(Glu). tRNA(Glu) + L-Glutamate + ATP <=> L-Glutamyl-tRNA(Glu) + Diphosphate + AMP (R05578, EC 6.1.1.17). Catalysed by glutamyl-tRNA synthetase: gltX (blr4838).
- L-Serine => L-Seryl-tRNA(Sec). ATP + L-Serine + tRNA(Sec) <=> AMP + Diphosphate + L-Seryl-tRNA(Sec) (R08218, EC 6.1.1.11). Catalysed by seryl-tRNA synthetase: serS.

Other genes on the map:
- trnA-GGC: trnA-GGC [K14218]
- trnA-CGC: trnA-CGC [K14218]
- trnA-UGC: trnA-UGC [K14218]
- trnR-CCG: trnR-CCG [K14219]
- trnR-ACG: trnR-ACG [K14219]
- trnR-CCU: trnR-CCU [K14219]
- trnR-UCG: trnR-UCG [K14219]
- trnR-UCU: trnR-UCU [K14219]
- trnN-GUU-1: trnN-GUU [K14220]
- trnD-GUC: trnD-GUC [K14221]
- trnC-GCA: trnC-GCA [K14222]
- trnQ-UUG: trnQ-UUG [K14223]
- trnQ-CUG: trnQ-CUG [K14223]
- trnE-CUC: trnE-CUC [K14224]
- trnE-UUC: trnE-UUC [K14224]
- trnG-UCC: trnG-UCC [K14225]
- trnG-CCC: trnG-CCC [K14225]
- trnG-GCC: trnG-GCC [K14225]
- trnH-GUG: trnH-GUG [K14226]
- trnI-GAU: trnI-GAU [K14227]
- trnL-UAA: trnL-UAA [K14228]
- trnL-UAG: trnL-UAG [K14228]
- trnL-CAG: trnL-CAG [K14228]
- trnL-GAG: trnL-GAG [K14228]
- trnL-CAA: trnL-CAA [K14228]
- trnK-CUU: trnK-CUU [K14229]
- trnK-UUU: trnK-UUU [K14229]
- trnI-CAU-1: trnI-CAU [K14230]
- trnI-CAU-2: trnI-CAU [K14230]
- trnI-CAU-3: trnI-CAU [K14230]
- trnM-CAU: trnM-CAU [K14230]
- trnfM-CAU: trnfM-CAU [K14230]
- trnF-GAA-1: trnF-GAA [K14231]
- trnP-UGG: trnP-UGG [K14232]
- trnP-GGG: trnP-GGG [K14232]
- trnS-GCU: trnS-GCU [K14233]
- trnS-GGA: trnS-GGA [K14233]
- trnS-CGA: trnS-CGA [K14233]
- trnS-UGA: trnS-UGA [K14233]
- trnT-CGU: trnT-CGU [K14234]
- trnT-UGU: trnT-UGU [K14234]
- trnT-GGU: trnT-GGU [K14234]
- trnW-CCA: trnW-CCA [K14235]
- trnY-GUA: trnY-GUA [K14236]
- trnV-GAC: trnV-GAC [K14237]
- trnV-UAC: trnV-UAC [K14237]
- trnV-CAC: trnV-CAC [K14237]

Compounds on the reference map, across all species:
L-Glutamate; Glycine; L-Alanine; L-Lysine; L-Aspartate; L-Arginine; L-Glutamine; L-Serine; L-Methionine; L-Tryptophan; L-Phenylalanine; L-Tyrosine; L-Cysteine; Tetrahydrofolate; L-Leucine; L-Histidine; L-Proline; L-Asparagine; L-Valine; L-Threonine; 10-Formyltetrahydrofolate; L-Isoleucine; L-Alanyl-tRNA; O-Phospho-L-serine; L-Lysyl-tRNA; L-Leucyl-tRNA; L-Arginyl-tRNA(Arg); Glutaminyl-tRNA; Glycyl-tRNA(Gly); L-Methionyl-tRNA; L-Seryl-tRNA(Ser); L-Valyl-tRNA(Val); L-Prolyl-tRNA(Pro); L-Tyrosyl-tRNA(Tyr); L-Aspartyl-tRNA(Asp); L-Glutamyl-tRNA(Glu); L-Histidyl-tRNA(His); L-Threonyl-tRNA(Thr); L-Cysteinyl-tRNA(Cys); L-Isoleucyl-tRNA(Ile); N-Formylmethionyl-tRNA; L-Asparaginyl-tRNA(Asn); L-Phenylalanyl-tRNA(Phe); L-Tryptophanyl-tRNA(Trp); L-Glutamyl-tRNA(Gln); L-Aspartyl-tRNA(Asn); L-Seryl-tRNA(Sec); L-Selenocysteinyl-tRNA(Sec); L-Pyrrolysine; O-Phosphoseryl-tRNA(Sec); O-Phosphoseryl-tRNA(Cys); L-Pyrrolysyl-tRNA(Pyl)

This pathway is Aminoacyl-tRNA biosynthesis - Bradyrhizobium diazoefficiens USDA 110.
KEGG pathway bja00970
Class: Genetic Information Processing > Translation

Related pathways:
- Alanine, aspartate and glutamate metabolism; Glycine, serine and threonine metabolism; Cysteine and methionine metabolism; Valine, leucine and isoleucine biosynthesis; Lysine biosynthesis; Arginine and proline metabolism; Histidine metabolism; Tryptophan metabolism; Phenylalanine, tyrosine and tryptophan biosynthesis
